9305 (GEMsforTrophicLevels): Pool reactions (part 2 of 2)
Organism: Sarcophilus harrisii
49 reactions and 15 genes.

33. HMR_0558
   0.0005 1-acylglycerol-3P-10,13,16,19-doco + 0.0005 1-acylglycerol-3P-10,13,16-docosa + 0.0005 1-acylglycerol-3P-10-heptade + 0.0005 1-acylglycerol-3P-11,14,17-eico + 0.0005 1-acylglycerol-3P-11,14-eicosa + 0.0005 1-acylglycerol-3P-11-docose + 0.0005 1-acylglycerol-3P-11-eico + 0.0005 1-acylglycerol-3P-12,15,18,21-tetra + 0.0005 1-acylglycerol-3P-13,16,19-doco + 0.0005 1-acylglycerol-3P-13,16-docosa + 0.0005 1-acylglycerol-3P-13-docose + 0.0005 1-acylglycerol-3P-13-eicose + 0.0005 1-acylglycerol-3P-13-octade + 0.0005 1-acylglycerol-3P-15-tetra + 0.0931 1-acylglycerol-3P-4,7,10,13,16,19-doco + 0.0055 1-acylglycerol-3P-4,7,10,13,16-docosa + 0.0286 1-acylglycerol-3P-5,8,11,14,17-eico + 0.0005 1-acylglycerol-3P-5,8,11-eico + 0.0005 1-acylglycerol-3P-5-tetrade + 0.0005 1-acylglycerol-3P-6,9,12,15,18,21-tetra + 0.0005 1-acylglycerol-3P-6,9,12,15,18-tetraco + 0.0025 1-acylglycerol-3P-6,9,12,15-octa + 0.0005 1-acylglycerol-3P-6,9-octa + 0.0329 1-acylglycerol-3P-7,10,13,16,19-docosa + 0.0043 1-acylglycerol-3P-7,10,13,16-docosa + 0.0058 1-acylglycerol-3P-7-hexade + 0.0005 1-acylglycerol-3P-7-octade + 0.0005 1-acylglycerol-3P-7-tetrade + 0.0174 1-acylglycerol-3P-8,11,14,17-eico + 0.0005 1-acylglycerol-3P-8,11-eico + 0.0005 1-acylglycerol-3P-9,12,15,18,21-tetra + 0.0005 1-acylglycerol-3P-9,12,15,18-tetraco + 0.0005 1-acylglycerol-3P-9-eicose + 0.0005 1-acylglycerol-3P-9-heptade + 0.0005 1-acylglycerol-3P-9-octade + 0.0005 1-acylglycerol-3P-9-tetrade + 0.2005 1-acylglycerol-3P-arach + 0.0131 1-acylglycerol-3P-cis-vac + 0.0089 1-acylglycerol-3P-dihomo-gamma + 0.0005 1-acylglycerol-3P-docosa + 0.0005 1-acylglycerol-3P-eico + 0.0011 1-acylglycerol-3P-gamma-lin + 0.0005 1-acylglycerol-3P-heneico + 0.0005 1-acylglycerol-3P-heptade + 0.0005 1-acylglycerol-3P-hexacosa + 0.0005 1-acylglycerol-3P-hexecose + 0.0005 1-acylglycerol-3P-laur + 0.0177 1-acylglycerol-3P-lin + 0.0035 1-acylglycerol-3P-linolen + 0.0055 1-acylglycerol-3P-myrist + 0.0005 1-acylglycerol-3P-nanode + 0.0323 1-acylglycerol-3P-ol + 0.0337 1-acylglycerol-3P-palm + 0.0005 1-acylglycerol-3P-palmn + 0.0005 1-acylglycerol-3P-pentade + 0.4731 1-acylglycerol-3P-stea + 0.0005 1-acylglycerol-3P-tetraco + 0.0005 1-acylglycerol-3P-trico + 0.0005 1-acylglycerol-3P-tridec → 1-acylglycerol-3P-LD-PS pool (liver tissue)  (cytosol)
   Evidence: PMID 16137926

34. HMR_0559
   0.0005 1-acylglycerol-3P-10,13,16,19-doco + 0.0005 1-acylglycerol-3P-10,13,16-docosa + 0.0005 1-acylglycerol-3P-10-heptade + 0.0005 1-acylglycerol-3P-11,14,17-eico + 0.0005 1-acylglycerol-3P-11,14-eicosa + 0.0005 1-acylglycerol-3P-11-docose + 0.0005 1-acylglycerol-3P-11-eico + 0.0005 1-acylglycerol-3P-12,15,18,21-tetra + 0.0005 1-acylglycerol-3P-13,16,19-doco + 0.0005 1-acylglycerol-3P-13,16-docosa + 0.0005 1-acylglycerol-3P-13-docose + 0.0005 1-acylglycerol-3P-13-eicose + 0.0005 1-acylglycerol-3P-13-octade + 0.0005 1-acylglycerol-3P-15-tetra + 0.0269 1-acylglycerol-3P-4,7,10,13,16,19-doco + 0.0124 1-acylglycerol-3P-4,7,10,13,16-docosa + 0.0043 1-acylglycerol-3P-5,8,11,14,17-eico + 0.0005 1-acylglycerol-3P-5,8,11-eico + 0.0005 1-acylglycerol-3P-5-tetrade + 0.0005 1-acylglycerol-3P-6,9,12,15,18,21-tetra + 0.0005 1-acylglycerol-3P-6,9,12,15,18-tetraco + 0.0027 1-acylglycerol-3P-6,9,12,15-octa + 0.0005 1-acylglycerol-3P-6,9-octa + 0.0101 1-acylglycerol-3P-7,10,13,16,19-docosa + 0.0031 1-acylglycerol-3P-7,10,13,16-docosa + 0.0053 1-acylglycerol-3P-7-hexade + 0.0005 1-acylglycerol-3P-7-octade + 0.0005 1-acylglycerol-3P-7-tetrade + 0.0179 1-acylglycerol-3P-8,11,14,17-eico + 0.0005 1-acylglycerol-3P-8,11-eico + 0.0005 1-acylglycerol-3P-9,12,15,18,21-tetra + 0.0005 1-acylglycerol-3P-9,12,15,18-tetraco + 0.0005 1-acylglycerol-3P-9-eicose + 0.0005 1-acylglycerol-3P-9-heptade + 0.0005 1-acylglycerol-3P-9-octade + 0.0005 1-acylglycerol-3P-9-tetrade + 0.2118 1-acylglycerol-3P-arach + 0.0266 1-acylglycerol-3P-cis-vac + 0.0228 1-acylglycerol-3P-dihomo-gamma + 0.0005 1-acylglycerol-3P-docosa + 0.0005 1-acylglycerol-3P-eico + 0.0012 1-acylglycerol-3P-gamma-lin + 0.0005 1-acylglycerol-3P-heneico + 0.0005 1-acylglycerol-3P-heptade + 0.0005 1-acylglycerol-3P-hexacosa + 0.0005 1-acylglycerol-3P-hexecose + 0.0005 1-acylglycerol-3P-laur + 0.0678 1-acylglycerol-3P-lin + 0.0019 1-acylglycerol-3P-linolen + 0.0056 1-acylglycerol-3P-myrist + 0.0005 1-acylglycerol-3P-nanode + 0.136 1-acylglycerol-3P-ol + 0.0678 1-acylglycerol-3P-palm + 0.0005 1-acylglycerol-3P-palmn + 0.0005 1-acylglycerol-3P-pentade + 0.3553 1-acylglycerol-3P-stea + 0.0005 1-acylglycerol-3P-tetraco + 0.0005 1-acylglycerol-3P-trico + 0.0005 1-acylglycerol-3P-tridec → 1-acylglycerol-3P-LD-PI pool (liver tissue)  (cytosol)
   Evidence: PMID 16137927

35. HMR_0560
   0.002 1-acylglycerol-3P-10,13,16,19-doco + 0.002 1-acylglycerol-3P-10,13,16-docosa + 0.002 1-acylglycerol-3P-10-heptade + 0.002 1-acylglycerol-3P-11,14,17-eico + 0.002 1-acylglycerol-3P-11,14-eicosa + 0.002 1-acylglycerol-3P-11-docose + 0.002 1-acylglycerol-3P-11-eico + 0.002 1-acylglycerol-3P-12,15,18,21-tetra + 0.002 1-acylglycerol-3P-13,16,19-doco + 0.002 1-acylglycerol-3P-13,16-docosa + 0.002 1-acylglycerol-3P-13-docose + 0.002 1-acylglycerol-3P-13-eicose + 0.002 1-acylglycerol-3P-13-octade + 0.002 1-acylglycerol-3P-15-tetra + 0.003 1-acylglycerol-3P-4,7,10,13,16,19-doco + 0.002 1-acylglycerol-3P-4,7,10,13,16-docosa + 0.0068 1-acylglycerol-3P-5,8,11,14,17-eico + 0.002 1-acylglycerol-3P-5,8,11-eico + 0.002 1-acylglycerol-3P-5-tetrade + 0.002 1-acylglycerol-3P-6,9,12,15,18,21-tetra + 0.002 1-acylglycerol-3P-6,9,12,15,18-tetraco + 0.002 1-acylglycerol-3P-6,9,12,15-octa + 0.002 1-acylglycerol-3P-6,9-octa + 0.002 1-acylglycerol-3P-7,10,13,16,19-docosa + 0.002 1-acylglycerol-3P-7,10,13,16-docosa + 0.0358 1-acylglycerol-3P-7-hexade + 0.002 1-acylglycerol-3P-7-octade + 0.002 1-acylglycerol-3P-7-tetrade + 0.002 1-acylglycerol-3P-8,11,14,17-eico + 0.002 1-acylglycerol-3P-8,11-eico + 0.002 1-acylglycerol-3P-9,12,15,18,21-tetra + 0.002 1-acylglycerol-3P-9,12,15,18-tetraco + 0.002 1-acylglycerol-3P-9-eicose + 0.002 1-acylglycerol-3P-9-heptade + 0.002 1-acylglycerol-3P-9-octade + 0.002 1-acylglycerol-3P-9-tetrade + 0.0136 1-acylglycerol-3P-arach + 0.0453 1-acylglycerol-3P-cis-vac + 0.002 1-acylglycerol-3P-dihomo-gamma + 0.002 1-acylglycerol-3P-docosa + 0.002 1-acylglycerol-3P-eico + 0.002 1-acylglycerol-3P-gamma-lin + 0.002 1-acylglycerol-3P-heneico + 0.002 1-acylglycerol-3P-heptade + 0.002 1-acylglycerol-3P-hexacosa + 0.002 1-acylglycerol-3P-hexecose + 0.002 1-acylglycerol-3P-laur + 0.025 1-acylglycerol-3P-lin + 0.0075 1-acylglycerol-3P-linolen + 0.011 1-acylglycerol-3P-myrist + 0.002 1-acylglycerol-3P-nanode + 0.061 1-acylglycerol-3P-ol + 0.557 1-acylglycerol-3P-palm + 0.002 1-acylglycerol-3P-palmn + 0.002 1-acylglycerol-3P-pentade + 0.138 1-acylglycerol-3P-stea + 0.002 1-acylglycerol-3P-tetraco + 0.002 1-acylglycerol-3P-trico + 0.002 1-acylglycerol-3P-tridec → 1-acylglycerol-3P-LD-SM pool (liver tissue)  (cytosol)
   Evidence: PMID 16137928

36. HMR_0561
   0.0001 1-acylglycerol-3P-10,13,16,19-doco + 0.0001 1-acylglycerol-3P-10,13,16-docosa + 0.0001 1-acylglycerol-3P-10-heptade + 0.0001 1-acylglycerol-3P-11,14,17-eico + 0.0001 1-acylglycerol-3P-11,14-eicosa + 0.0001 1-acylglycerol-3P-11-docose + 0.0001 1-acylglycerol-3P-11-eico + 0.0001 1-acylglycerol-3P-12,15,18,21-tetra + 0.0001 1-acylglycerol-3P-13,16,19-doco + 0.0001 1-acylglycerol-3P-13,16-docosa + 0.0001 1-acylglycerol-3P-13-docose + 0.0001 1-acylglycerol-3P-13-eicose + 0.0001 1-acylglycerol-3P-13-octade + 0.0001 1-acylglycerol-3P-15-tetra + 0.0081 1-acylglycerol-3P-4,7,10,13,16,19-doco + 0.0016 1-acylglycerol-3P-4,7,10,13,16-docosa + 0.0003 1-acylglycerol-3P-5,8,11,14,17-eico + 0.0001 1-acylglycerol-3P-5,8,11-eico + 0.0001 1-acylglycerol-3P-5-tetrade + 0.0001 1-acylglycerol-3P-6,9,12,15,18,21-tetra + 0.0001 1-acylglycerol-3P-6,9,12,15,18-tetraco + 0.0025 1-acylglycerol-3P-6,9,12,15-octa + 0.0001 1-acylglycerol-3P-6,9-octa + 0.0018 1-acylglycerol-3P-7,10,13,16,19-docosa + 0.0032 1-acylglycerol-3P-7,10,13,16-docosa + 0.0229 1-acylglycerol-3P-7-hexade + 0.0001 1-acylglycerol-3P-7-octade + 0.0001 1-acylglycerol-3P-7-tetrade + 0.0001 1-acylglycerol-3P-8,11,14,17-eico + 0.0001 1-acylglycerol-3P-8,11-eico + 0.0001 1-acylglycerol-3P-9,12,15,18,21-tetra + 0.0001 1-acylglycerol-3P-9,12,15,18-tetraco + 0.0001 1-acylglycerol-3P-9-eicose + 0.0001 1-acylglycerol-3P-9-heptade + 0.0001 1-acylglycerol-3P-9-octade + 0.0001 1-acylglycerol-3P-9-tetrade + 0.0521 1-acylglycerol-3P-arach + 0.0217 1-acylglycerol-3P-cis-vac + 0.0023 1-acylglycerol-3P-dihomo-gamma + 0.0001 1-acylglycerol-3P-docosa + 0.0001 1-acylglycerol-3P-eico + 0.003 1-acylglycerol-3P-gamma-lin + 0.0001 1-acylglycerol-3P-heneico + 0.0001 1-acylglycerol-3P-heptade + 0.0001 1-acylglycerol-3P-hexacosa + 0.0001 1-acylglycerol-3P-hexecose + 0.0001 1-acylglycerol-3P-laur + 0.281 1-acylglycerol-3P-lin + 0.0119 1-acylglycerol-3P-linolen + 0.0024 1-acylglycerol-3P-myrist + 0.0001 1-acylglycerol-3P-nanode + 0.4226 1-acylglycerol-3P-ol + 0.12 1-acylglycerol-3P-palm + 0.0001 1-acylglycerol-3P-palmn + 0.0001 1-acylglycerol-3P-pentade + 0.0384 1-acylglycerol-3P-stea + 0.0001 1-acylglycerol-3P-tetraco + 0.0001 1-acylglycerol-3P-trico + 0.0001 1-acylglycerol-3P-tridec → 1-acylglycerol-3P-bile-PC pool  (cytosol)
   Evidence: PMID 3111757

37. acyl-CoA pool formation and breakdown (HMR_10036)
   acyl-CoA pool ⇌ 0.0004 (10Z)-heptadecenoyl-CoA + 0.0004 (11Z)-docosenoyl-CoA + 0.0004 (11Z)-eicosenoyl-CoA + 0.0004 (11Z,14Z)-eicosadienoyl-CoA + 0.0004 (11Z,14Z,17Z)-eicosatrienoyl-CoA + 0.0004 (13Z)-docosenoyl-CoA + 0.0004 (13Z)-eicosenoyl-CoA + 0.0004 (13Z)-octadecenoyl-CoA + 0.0004 (13Z,16Z)-docosadienoyl-CoA + 0.0004 (15Z)-tetracosenoyl-CoA + 0.0038 (4Z,7Z,10Z,13Z,16Z)-docosapentaenoyl-CoA + 0.0278 (4Z,7Z,10Z,13Z,16Z,19Z)-docosahexaenoyl-CoA + 0.0004 (5Z,8Z,11Z)-eicosatrienoyl-CoA + 0.0116 (5Z,8Z,11Z,14Z,17Z)-eicosapentaenoyl-CoA + 0.0004 (6Z,9Z)-octadecadienoyl-CoA + 0.0025 (6Z,9Z,12Z,15Z)-octadecatetraenoyl-CoA + 0.0004 (6Z,9Z,12Z,15Z,18Z)-tetracosapentaenoyl-CoA + 0.0004 (6Z,9Z,12Z,15Z,18Z,21Z)-tetracosahexaenoyl-CoA + 0.0004 (7Z)-octadecenoyl-CoA + 0.0004 (7Z)-tetradecenoyl-CoA + 0.0014 (7Z,10Z,13Z,16Z)-docosatetraenoyl-CoA + 0.0059 (7Z,10Z,13Z,16Z,19Z)-docosapentaenoyl-CoA + 0.0004 (8Z,11Z)-eicosadienoyl-CoA + 0.0115 (8Z,11Z,14Z,17Z)-eicosatetraenoyl-CoA + 0.0004 (9E)-octadecenoyl-CoA + 0.0004 (9E)-tetradecenoyl-CoA + 0.0004 (9Z,12Z,15Z,18Z)-tetracosatetraenoyl-CoA + 0.0004 (9Z,12Z,15Z,18Z,21Z)-tetracosapentaenoyl-CoA + 0.0004 10,13,16,19-docosatetraenoyl-CoA + 0.0004 10,13,16-docosatrienoyl-CoA + 0.0004 12,15,18,21-tetracosatetraenoyl-CoA + 0.0004 13,16,19-docosatrienoyl-CoA + 0.0004 5-tetradecenoyl-CoA + 0.0004 7-hexadecenoyl-CoA + 0.0004 9-eicosenoyl-CoA + 0.0004 9-heptadecenoyl-CoA + 0.1083 arachidonyl-CoA + 0.025 cis-vaccenoyl-CoA + 0.0215 dihomo-gamma-linolenoyl-CoA + 0.0004 docosanoyl-CoA + 0.0004 eicosanoyl-CoA + 0.0029 gamma-linolenoyl-CoA + 0.0004 heneicosanoyl-CoA + 0.0004 heptadecanoyl-CoA + 0.0004 hexacosanoyl-CoA + 0.0004 hexacosenoyl-CoA + 0.0004 lauroyl-CoA + 0.0084 linolenoyl-CoA + 0.1915 linoleoyl-CoA + 0.0133 myristoyl-CoA + 0.0004 nonadecanoyl-CoA + 0.1545 oleoyl-CoA + 0.0219 palmitoleoyl-CoA + 0.222 palmitoyl-CoA + 0.0004 pentadecanoyl-CoA + 0.1498 stearoyl-CoA + 0.0004 tetracosanoyl-CoA + 0.0004 tricosanoyl-CoA + 0.0004 tridecanoyl-CoA  (cytosol)

38. HMR_0545
   0.0001 (10Z)-heptadecenoyl-CoA + 0.0001 (11Z)-docosenoyl-CoA + 0.0001 (11Z)-eicosenoyl-CoA + 0.0001 (11Z,14Z)-eicosadienoyl-CoA + 0.0001 (11Z,14Z,17Z)-eicosatrienoyl-CoA + 0.0001 (13Z)-docosenoyl-CoA + 0.0001 (13Z)-eicosenoyl-CoA + 0.0001 (13Z)-octadecenoyl-CoA + 0.0001 (13Z,16Z)-docosadienoyl-CoA + 0.0001 (15Z)-tetracosenoyl-CoA + 0.0008 (4Z,7Z,10Z,13Z,16Z)-docosapentaenoyl-CoA + 0.0268 (4Z,7Z,10Z,13Z,16Z,19Z)-docosahexaenoyl-CoA + 0.0001 (5Z,8Z,11Z)-eicosatrienoyl-CoA + 0.0068 (5Z,8Z,11Z,14Z,17Z)-eicosapentaenoyl-CoA + 0.0001 (6Z,9Z)-octadecadienoyl-CoA + 0.0024 (6Z,9Z,12Z,15Z)-octadecatetraenoyl-CoA + 0.0001 (6Z,9Z,12Z,15Z,18Z)-tetracosapentaenoyl-CoA + 0.0001 (6Z,9Z,12Z,15Z,18Z,21Z)-tetracosahexaenoyl-CoA + 0.0001 (7Z)-octadecenoyl-CoA + 0.0001 (7Z)-tetradecenoyl-CoA + 0.0008 (7Z,10Z,13Z,16Z)-docosatetraenoyl-CoA + 0.0053 (7Z,10Z,13Z,16Z,19Z)-docosapentaenoyl-CoA + 0.0001 (8Z,11Z)-eicosadienoyl-CoA + 0.0001 (8Z,11Z,14Z,17Z)-eicosatetraenoyl-CoA + 0.0001 (9E)-octadecenoyl-CoA + 0.0001 (9E)-tetradecenoyl-CoA + 0.0001 (9Z,12Z,15Z,18Z)-tetracosatetraenoyl-CoA + 0.0001 (9Z,12Z,15Z,18Z,21Z)-tetracosapentaenoyl-CoA + 0.0001 10,13,16,19-docosatetraenoyl-CoA + 0.0001 10,13,16-docosatrienoyl-CoA + 0.0001 12,15,18,21-tetracosatetraenoyl-CoA + 0.0001 13,16,19-docosatrienoyl-CoA + 0.0001 5-tetradecenoyl-CoA + 0.0288 7-hexadecenoyl-CoA + 0.0001 9-eicosenoyl-CoA + 0.0001 9-heptadecenoyl-CoA + 0.0544 arachidonyl-CoA + 0.0241 cis-vaccenoyl-CoA + 0.0091 dihomo-gamma-linolenoyl-CoA + 0.0001 docosanoyl-CoA + 0.0001 eicosanoyl-CoA + 0.0048 gamma-linolenoyl-CoA + 0.0001 heneicosanoyl-CoA + 0.0001 heptadecanoyl-CoA + 0.0001 hexacosanoyl-CoA + 0.0001 hexacosenoyl-CoA + 0.0001 lauroyl-CoA + 0.0031 linolenoyl-CoA + 0.16 linoleoyl-CoA + 0.0174 myristoyl-CoA + 0.0001 nonadecanoyl-CoA + 0.2632 oleoyl-CoA + 0.0001 palmitoleoyl-CoA + 0.27 palmitoyl-CoA + 0.0001 pentadecanoyl-CoA + 0.118 stearoyl-CoA + 0.0001 tetracosanoyl-CoA + 0.0001 tricosanoyl-CoA + 0.0001 tridecanoyl-CoA → acyl-CoA-CL pool (liver tissue)  (cytosol)
   Evidence: PMID 1550861

39. HMR_0546
   0.0001 (10Z)-heptadecenoyl-CoA + 0.0001 (11Z)-docosenoyl-CoA + 0.0001 (11Z)-eicosenoyl-CoA + 0.0001 (11Z,14Z)-eicosadienoyl-CoA + 0.0001 (11Z,14Z,17Z)-eicosatrienoyl-CoA + 0.0001 (13Z)-docosenoyl-CoA + 0.0001 (13Z)-eicosenoyl-CoA + 0.0001 (13Z)-octadecenoyl-CoA + 0.0001 (13Z,16Z)-docosadienoyl-CoA + 0.0001 (15Z)-tetracosenoyl-CoA + 0.0016 (4Z,7Z,10Z,13Z,16Z)-docosapentaenoyl-CoA + 0.0081 (4Z,7Z,10Z,13Z,16Z,19Z)-docosahexaenoyl-CoA + 0.0001 (5Z,8Z,11Z)-eicosatrienoyl-CoA + 0.0003 (5Z,8Z,11Z,14Z,17Z)-eicosapentaenoyl-CoA + 0.0001 (6Z,9Z)-octadecadienoyl-CoA + 0.0025 (6Z,9Z,12Z,15Z)-octadecatetraenoyl-CoA + 0.0001 (6Z,9Z,12Z,15Z,18Z)-tetracosapentaenoyl-CoA + 0.0001 (6Z,9Z,12Z,15Z,18Z,21Z)-tetracosahexaenoyl-CoA + 0.0001 (7Z)-octadecenoyl-CoA + 0.0001 (7Z)-tetradecenoyl-CoA + 0.0032 (7Z,10Z,13Z,16Z)-docosatetraenoyl-CoA + 0.0018 (7Z,10Z,13Z,16Z,19Z)-docosapentaenoyl-CoA + 0.0001 (8Z,11Z)-eicosadienoyl-CoA + 0.0001 (8Z,11Z,14Z,17Z)-eicosatetraenoyl-CoA + 0.0001 (9E)-octadecenoyl-CoA + 0.0001 (9E)-tetradecenoyl-CoA + 0.0001 (9Z,12Z,15Z,18Z)-tetracosatetraenoyl-CoA + 0.0001 (9Z,12Z,15Z,18Z,21Z)-tetracosapentaenoyl-CoA + 0.0001 10,13,16,19-docosatetraenoyl-CoA + 0.0001 10,13,16-docosatrienoyl-CoA + 0.0001 12,15,18,21-tetracosatetraenoyl-CoA + 0.0001 13,16,19-docosatrienoyl-CoA + 0.0001 5-tetradecenoyl-CoA + 0.0229 7-hexadecenoyl-CoA + 0.0001 9-eicosenoyl-CoA + 0.0001 9-heptadecenoyl-CoA + 0.0521 arachidonyl-CoA + 0.0217 cis-vaccenoyl-CoA + 0.0023 dihomo-gamma-linolenoyl-CoA + 0.0001 docosanoyl-CoA + 0.0001 eicosanoyl-CoA + 0.003 gamma-linolenoyl-CoA + 0.0001 heneicosanoyl-CoA + 0.0001 heptadecanoyl-CoA + 0.0001 hexacosanoyl-CoA + 0.0001 hexacosenoyl-CoA + 0.0001 lauroyl-CoA + 0.0119 linolenoyl-CoA + 0.281 linoleoyl-CoA + 0.0024 myristoyl-CoA + 0.0001 nonadecanoyl-CoA + 0.4226 oleoyl-CoA + 0.0001 palmitoleoyl-CoA + 0.12 palmitoyl-CoA + 0.0001 pentadecanoyl-CoA + 0.0384 stearoyl-CoA + 0.0001 tetracosanoyl-CoA + 0.0001 tricosanoyl-CoA + 0.0001 tridecanoyl-CoA → acyl-CoA-LD-TG2 pool (liver tissue)  (cytosol)
   Evidence: PMID 16137923

40. HMR_0547
   0.0001 (10Z)-heptadecenoyl-CoA + 0.0001 (11Z)-docosenoyl-CoA + 0.0001 (11Z)-eicosenoyl-CoA + 0.0001 (11Z,14Z)-eicosadienoyl-CoA + 0.0001 (11Z,14Z,17Z)-eicosatrienoyl-CoA + 0.0001 (13Z)-docosenoyl-CoA + 0.0001 (13Z)-eicosenoyl-CoA + 0.0001 (13Z)-octadecenoyl-CoA + 0.0001 (13Z,16Z)-docosadienoyl-CoA + 0.0001 (15Z)-tetracosenoyl-CoA + 0.0011 (4Z,7Z,10Z,13Z,16Z)-docosapentaenoyl-CoA + 0.0221 (4Z,7Z,10Z,13Z,16Z,19Z)-docosahexaenoyl-CoA + 0.0001 (5Z,8Z,11Z)-eicosatrienoyl-CoA + 0.0035 (5Z,8Z,11Z,14Z,17Z)-eicosapentaenoyl-CoA + 0.0001 (6Z,9Z)-octadecadienoyl-CoA + 0.0026 (6Z,9Z,12Z,15Z)-octadecatetraenoyl-CoA + 0.0001 (6Z,9Z,12Z,15Z,18Z)-tetracosapentaenoyl-CoA + 0.0001 (6Z,9Z,12Z,15Z,18Z,21Z)-tetracosahexaenoyl-CoA + 0.0001 (7Z)-octadecenoyl-CoA + 0.0001 (7Z)-tetradecenoyl-CoA + 0.0022 (7Z,10Z,13Z,16Z)-docosatetraenoyl-CoA + 0.0038 (7Z,10Z,13Z,16Z,19Z)-docosapentaenoyl-CoA + 0.0001 (8Z,11Z)-eicosadienoyl-CoA + 0.0001 (8Z,11Z,14Z,17Z)-eicosatetraenoyl-CoA + 0.0001 (9E)-octadecenoyl-CoA + 0.0001 (9E)-tetradecenoyl-CoA + 0.0001 (9Z,12Z,15Z,18Z)-tetracosatetraenoyl-CoA + 0.0001 (9Z,12Z,15Z,18Z,21Z)-tetracosapentaenoyl-CoA + 0.0001 10,13,16,19-docosatetraenoyl-CoA + 0.0001 10,13,16-docosatrienoyl-CoA + 0.0001 12,15,18,21-tetracosatetraenoyl-CoA + 0.0001 13,16,19-docosatrienoyl-CoA + 0.0001 5-tetradecenoyl-CoA + 0.014 7-hexadecenoyl-CoA + 0.0001 9-eicosenoyl-CoA + 0.0001 9-heptadecenoyl-CoA + 0.0264 arachidonyl-CoA + 0.0194 cis-vaccenoyl-CoA + 0.0141 dihomo-gamma-linolenoyl-CoA + 0.0001 docosanoyl-CoA + 0.0001 eicosanoyl-CoA + 0.0081 gamma-linolenoyl-CoA + 0.0001 heneicosanoyl-CoA + 0.0001 heptadecanoyl-CoA + 0.0001 hexacosanoyl-CoA + 0.0001 hexacosenoyl-CoA + 0.0001 lauroyl-CoA + 0.0023 linolenoyl-CoA + 0.278 linoleoyl-CoA + 0.003 myristoyl-CoA + 0.0001 nonadecanoyl-CoA + 0.4519 oleoyl-CoA + 0.0001 palmitoleoyl-CoA + 0.0849 palmitoyl-CoA + 0.0001 pentadecanoyl-CoA + 0.0584 stearoyl-CoA + 0.0001 tetracosanoyl-CoA + 0.0001 tricosanoyl-CoA + 0.0001 tridecanoyl-CoA → acyl-CoA-LD-TG3 pool (liver tissue)  (cytosol)
   Evidence: PMID 16137924

41. HMR_0548
   0.0005 (10Z)-heptadecenoyl-CoA + 0.0005 (11Z)-docosenoyl-CoA + 0.0005 (11Z)-eicosenoyl-CoA + 0.0005 (11Z,14Z)-eicosadienoyl-CoA + 0.0005 (11Z,14Z,17Z)-eicosatrienoyl-CoA + 0.0005 (13Z)-docosenoyl-CoA + 0.0005 (13Z)-eicosenoyl-CoA + 0.0005 (13Z)-octadecenoyl-CoA + 0.0005 (13Z,16Z)-docosadienoyl-CoA + 0.0005 (15Z)-tetracosenoyl-CoA + 0.0039 (4Z,7Z,10Z,13Z,16Z)-docosapentaenoyl-CoA + 0.0252 (4Z,7Z,10Z,13Z,16Z,19Z)-docosahexaenoyl-CoA + 0.0005 (5Z,8Z,11Z)-eicosatrienoyl-CoA + 0.0109 (5Z,8Z,11Z,14Z,17Z)-eicosapentaenoyl-CoA + 0.0005 (6Z,9Z)-octadecadienoyl-CoA + 0.0026 (6Z,9Z,12Z,15Z)-octadecatetraenoyl-CoA + 0.0005 (6Z,9Z,12Z,15Z,18Z)-tetracosapentaenoyl-CoA + 0.0005 (6Z,9Z,12Z,15Z,18Z,21Z)-tetracosahexaenoyl-CoA + 0.0005 (7Z)-octadecenoyl-CoA + 0.0005 (7Z)-tetradecenoyl-CoA + 0.0011 (7Z,10Z,13Z,16Z)-docosatetraenoyl-CoA + 0.0056 (7Z,10Z,13Z,16Z,19Z)-docosapentaenoyl-CoA + 0.0005 (8Z,11Z)-eicosadienoyl-CoA + 0.0178 (8Z,11Z,14Z,17Z)-eicosatetraenoyl-CoA + 0.0005 (9E)-octadecenoyl-CoA + 0.0005 (9E)-tetradecenoyl-CoA + 0.0005 (9Z,12Z,15Z,18Z)-tetracosatetraenoyl-CoA + 0.0005 (9Z,12Z,15Z,18Z,21Z)-tetracosapentaenoyl-CoA + 0.0005 10,13,16,19-docosatetraenoyl-CoA + 0.0005 10,13,16-docosatrienoyl-CoA + 0.0005 12,15,18,21-tetracosatetraenoyl-CoA + 0.0005 13,16,19-docosatrienoyl-CoA + 0.0005 5-tetradecenoyl-CoA + 0.0105 7-hexadecenoyl-CoA + 0.0005 9-eicosenoyl-CoA + 0.0005 9-heptadecenoyl-CoA + 0.0709 arachidonyl-CoA + 0.0271 cis-vaccenoyl-CoA + 0.0228 dihomo-gamma-linolenoyl-CoA + 0.0005 docosanoyl-CoA + 0.0005 eicosanoyl-CoA + 0.0036 gamma-linolenoyl-CoA + 0.0005 heneicosanoyl-CoA + 0.0005 heptadecanoyl-CoA + 0.0005 hexacosanoyl-CoA + 0.0005 hexacosenoyl-CoA + 0.0005 lauroyl-CoA + 0.0047 linolenoyl-CoA + 0.2479 linoleoyl-CoA + 0.0054 myristoyl-CoA + 0.0005 nonadecanoyl-CoA + 0.1143 oleoyl-CoA + 0.0005 palmitoleoyl-CoA + 0.2781 palmitoyl-CoA + 0.0005 pentadecanoyl-CoA + 0.1271 stearoyl-CoA + 0.0005 tetracosanoyl-CoA + 0.0005 tricosanoyl-CoA + 0.0005 tridecanoyl-CoA → acyl-CoA-LD-PC pool (liver tissue)  (cytosol)
   Evidence: PMID 16137925

42. HMR_0549
   0.0005 (10Z)-heptadecenoyl-CoA + 0.0005 (11Z)-docosenoyl-CoA + 0.0005 (11Z)-eicosenoyl-CoA + 0.0005 (11Z,14Z)-eicosadienoyl-CoA + 0.0005 (11Z,14Z,17Z)-eicosatrienoyl-CoA + 0.0005 (13Z)-docosenoyl-CoA + 0.0005 (13Z)-eicosenoyl-CoA + 0.0005 (13Z)-octadecenoyl-CoA + 0.0005 (13Z,16Z)-docosadienoyl-CoA + 0.0005 (15Z)-tetracosenoyl-CoA + 0.0052 (4Z,7Z,10Z,13Z,16Z)-docosapentaenoyl-CoA + 0.0459 (4Z,7Z,10Z,13Z,16Z,19Z)-docosahexaenoyl-CoA + 0.0005 (5Z,8Z,11Z)-eicosatrienoyl-CoA + 0.0221 (5Z,8Z,11Z,14Z,17Z)-eicosapentaenoyl-CoA + 0.0005 (6Z,9Z)-octadecadienoyl-CoA + 0.0025 (6Z,9Z,12Z,15Z)-octadecatetraenoyl-CoA + 0.0005 (6Z,9Z,12Z,15Z,18Z)-tetracosapentaenoyl-CoA + 0.0005 (6Z,9Z,12Z,15Z,18Z,21Z)-tetracosahexaenoyl-CoA + 0.0005 (7Z)-octadecenoyl-CoA + 0.0005 (7Z)-tetradecenoyl-CoA + 0.0007 (7Z,10Z,13Z,16Z)-docosatetraenoyl-CoA + 0.0067 (7Z,10Z,13Z,16Z,19Z)-docosapentaenoyl-CoA + 0.0005 (8Z,11Z)-eicosadienoyl-CoA + 0.0163 (8Z,11Z,14Z,17Z)-eicosatetraenoyl-CoA + 0.0005 (9E)-octadecenoyl-CoA + 0.0005 (9E)-tetradecenoyl-CoA + 0.0005 (9Z,12Z,15Z,18Z)-tetracosatetraenoyl-CoA + 0.0005 (9Z,12Z,15Z,18Z,21Z)-tetracosapentaenoyl-CoA + 0.0005 10,13,16,19-docosatetraenoyl-CoA + 0.0005 10,13,16-docosatrienoyl-CoA + 0.0005 12,15,18,21-tetracosatetraenoyl-CoA + 0.0005 13,16,19-docosatrienoyl-CoA + 0.0005 5-tetradecenoyl-CoA + 0.0327 7-hexadecenoyl-CoA + 0.0005 9-eicosenoyl-CoA + 0.0005 9-heptadecenoyl-CoA + 0.2125 arachidonyl-CoA + 0.0285 cis-vaccenoyl-CoA + 0.0411 dihomo-gamma-linolenoyl-CoA + 0.0005 docosanoyl-CoA + 0.0005 eicosanoyl-CoA + 0.0011 gamma-linolenoyl-CoA + 0.0005 heneicosanoyl-CoA + 0.0005 heptadecanoyl-CoA + 0.0005 hexacosanoyl-CoA + 0.0005 hexacosenoyl-CoA + 0.0005 lauroyl-CoA + 0.0166 linolenoyl-CoA + 0.1312 linoleoyl-CoA + 0.0319 myristoyl-CoA + 0.0005 nonadecanoyl-CoA + 0.0619 oleoyl-CoA + 0.0005 palmitoleoyl-CoA + 0.1243 palmitoyl-CoA + 0.0005 pentadecanoyl-CoA + 0.1983 stearoyl-CoA + 0.0005 tetracosanoyl-CoA + 0.0005 tricosanoyl-CoA + 0.0005 tridecanoyl-CoA → acyl-CoA-LD-PE pool (liver tissue)  (cytosol)
   Evidence: PMID 16137926

43. HMR_0550
   0.0005 (10Z)-heptadecenoyl-CoA + 0.0005 (11Z)-docosenoyl-CoA + 0.0005 (11Z)-eicosenoyl-CoA + 0.0005 (11Z,14Z)-eicosadienoyl-CoA + 0.0005 (11Z,14Z,17Z)-eicosatrienoyl-CoA + 0.0005 (13Z)-docosenoyl-CoA + 0.0005 (13Z)-eicosenoyl-CoA + 0.0005 (13Z)-octadecenoyl-CoA + 0.0005 (13Z,16Z)-docosadienoyl-CoA + 0.0005 (15Z)-tetracosenoyl-CoA + 0.0055 (4Z,7Z,10Z,13Z,16Z)-docosapentaenoyl-CoA + 0.0931 (4Z,7Z,10Z,13Z,16Z,19Z)-docosahexaenoyl-CoA + 0.0005 (5Z,8Z,11Z)-eicosatrienoyl-CoA + 0.0286 (5Z,8Z,11Z,14Z,17Z)-eicosapentaenoyl-CoA + 0.0005 (6Z,9Z)-octadecadienoyl-CoA + 0.0025 (6Z,9Z,12Z,15Z)-octadecatetraenoyl-CoA + 0.0005 (6Z,9Z,12Z,15Z,18Z)-tetracosapentaenoyl-CoA + 0.0005 (6Z,9Z,12Z,15Z,18Z,21Z)-tetracosahexaenoyl-CoA + 0.0005 (7Z)-octadecenoyl-CoA + 0.0005 (7Z)-tetradecenoyl-CoA + 0.0043 (7Z,10Z,13Z,16Z)-docosatetraenoyl-CoA + 0.0329 (7Z,10Z,13Z,16Z,19Z)-docosapentaenoyl-CoA + 0.0005 (8Z,11Z)-eicosadienoyl-CoA + 0.0174 (8Z,11Z,14Z,17Z)-eicosatetraenoyl-CoA + 0.0005 (9E)-octadecenoyl-CoA + 0.0005 (9E)-tetradecenoyl-CoA + 0.0005 (9Z,12Z,15Z,18Z)-tetracosatetraenoyl-CoA + 0.0005 (9Z,12Z,15Z,18Z,21Z)-tetracosapentaenoyl-CoA + 0.0005 10,13,16,19-docosatetraenoyl-CoA + 0.0005 10,13,16-docosatrienoyl-CoA + 0.0005 12,15,18,21-tetracosatetraenoyl-CoA + 0.0005 13,16,19-docosatrienoyl-CoA + 0.0005 5-tetradecenoyl-CoA + 0.0058 7-hexadecenoyl-CoA + 0.0005 9-eicosenoyl-CoA + 0.0005 9-heptadecenoyl-CoA + 0.2005 arachidonyl-CoA + 0.0131 cis-vaccenoyl-CoA + 0.0089 dihomo-gamma-linolenoyl-CoA + 0.0005 docosanoyl-CoA + 0.0005 eicosanoyl-CoA + 0.0011 gamma-linolenoyl-CoA + 0.0005 heneicosanoyl-CoA + 0.0005 heptadecanoyl-CoA + 0.0005 hexacosanoyl-CoA + 0.0005 hexacosenoyl-CoA + 0.0005 lauroyl-CoA + 0.0035 linolenoyl-CoA + 0.0177 linoleoyl-CoA + 0.0055 myristoyl-CoA + 0.0005 nonadecanoyl-CoA + 0.0323 oleoyl-CoA + 0.0005 palmitoleoyl-CoA + 0.0337 palmitoyl-CoA + 0.0005 pentadecanoyl-CoA + 0.4731 stearoyl-CoA + 0.0005 tetracosanoyl-CoA + 0.0005 tricosanoyl-CoA + 0.0005 tridecanoyl-CoA → acyl-CoA-LD-PS pool (liver tissue)  (cytosol)
   Evidence: PMID 16137927

44. HMR_0551
   0.0005 (10Z)-heptadecenoyl-CoA + 0.0005 (11Z)-docosenoyl-CoA + 0.0005 (11Z)-eicosenoyl-CoA + 0.0005 (11Z,14Z)-eicosadienoyl-CoA + 0.0005 (11Z,14Z,17Z)-eicosatrienoyl-CoA + 0.0005 (13Z)-docosenoyl-CoA + 0.0005 (13Z)-eicosenoyl-CoA + 0.0005 (13Z)-octadecenoyl-CoA + 0.0005 (13Z,16Z)-docosadienoyl-CoA + 0.0005 (15Z)-tetracosenoyl-CoA + 0.0124 (4Z,7Z,10Z,13Z,16Z)-docosapentaenoyl-CoA + 0.0269 (4Z,7Z,10Z,13Z,16Z,19Z)-docosahexaenoyl-CoA + 0.0005 (5Z,8Z,11Z)-eicosatrienoyl-CoA + 0.0043 (5Z,8Z,11Z,14Z,17Z)-eicosapentaenoyl-CoA + 0.0005 (6Z,9Z)-octadecadienoyl-CoA + 0.0027 (6Z,9Z,12Z,15Z)-octadecatetraenoyl-CoA + 0.0005 (6Z,9Z,12Z,15Z,18Z)-tetracosapentaenoyl-CoA + 0.0005 (6Z,9Z,12Z,15Z,18Z,21Z)-tetracosahexaenoyl-CoA + 0.0005 (7Z)-octadecenoyl-CoA + 0.0005 (7Z)-tetradecenoyl-CoA + 0.0031 (7Z,10Z,13Z,16Z)-docosatetraenoyl-CoA + 0.0101 (7Z,10Z,13Z,16Z,19Z)-docosapentaenoyl-CoA + 0.0005 (8Z,11Z)-eicosadienoyl-CoA + 0.0179 (8Z,11Z,14Z,17Z)-eicosatetraenoyl-CoA + 0.0005 (9E)-octadecenoyl-CoA + 0.0005 (9E)-tetradecenoyl-CoA + 0.0005 (9Z,12Z,15Z,18Z)-tetracosatetraenoyl-CoA + 0.0005 (9Z,12Z,15Z,18Z,21Z)-tetracosapentaenoyl-CoA + 0.0005 10,13,16,19-docosatetraenoyl-CoA + 0.0005 10,13,16-docosatrienoyl-CoA + 0.0005 12,15,18,21-tetracosatetraenoyl-CoA + 0.0005 13,16,19-docosatrienoyl-CoA + 0.0005 5-tetradecenoyl-CoA + 0.0053 7-hexadecenoyl-CoA + 0.0005 9-eicosenoyl-CoA + 0.0005 9-heptadecenoyl-CoA + 0.2118 arachidonyl-CoA + 0.0266 cis-vaccenoyl-CoA + 0.0228 dihomo-gamma-linolenoyl-CoA + 0.0005 docosanoyl-CoA + 0.0005 eicosanoyl-CoA + 0.0012 gamma-linolenoyl-CoA + 0.0005 heneicosanoyl-CoA + 0.0005 heptadecanoyl-CoA + 0.0005 hexacosanoyl-CoA + 0.0005 hexacosenoyl-CoA + 0.0005 lauroyl-CoA + 0.0019 linolenoyl-CoA + 0.0678 linoleoyl-CoA + 0.0056 myristoyl-CoA + 0.0005 nonadecanoyl-CoA + 0.136 oleoyl-CoA + 0.0005 palmitoleoyl-CoA + 0.0678 palmitoyl-CoA + 0.0005 pentadecanoyl-CoA + 0.3553 stearoyl-CoA + 0.0005 tetracosanoyl-CoA + 0.0005 tricosanoyl-CoA + 0.0005 tridecanoyl-CoA → acyl-CoA-LD-PI pool (liver tissue)  (cytosol)
   Evidence: PMID 16137928

45. HMR_0552
   0.002 (10Z)-heptadecenoyl-CoA + 0.002 (11Z)-docosenoyl-CoA + 0.002 (11Z)-eicosenoyl-CoA + 0.002 (11Z,14Z)-eicosadienoyl-CoA + 0.002 (11Z,14Z,17Z)-eicosatrienoyl-CoA + 0.002 (13Z)-docosenoyl-CoA + 0.002 (13Z)-eicosenoyl-CoA + 0.002 (13Z)-octadecenoyl-CoA + 0.002 (13Z,16Z)-docosadienoyl-CoA + 0.002 (15Z)-tetracosenoyl-CoA + 0.002 (4Z,7Z,10Z,13Z,16Z)-docosapentaenoyl-CoA + 0.003 (4Z,7Z,10Z,13Z,16Z,19Z)-docosahexaenoyl-CoA + 0.002 (5Z,8Z,11Z)-eicosatrienoyl-CoA + 0.0068 (5Z,8Z,11Z,14Z,17Z)-eicosapentaenoyl-CoA + 0.002 (6Z,9Z)-octadecadienoyl-CoA + 0.002 (6Z,9Z,12Z,15Z)-octadecatetraenoyl-CoA + 0.002 (6Z,9Z,12Z,15Z,18Z)-tetracosapentaenoyl-CoA + 0.002 (6Z,9Z,12Z,15Z,18Z,21Z)-tetracosahexaenoyl-CoA + 0.002 (7Z)-octadecenoyl-CoA + 0.002 (7Z)-tetradecenoyl-CoA + 0.002 (7Z,10Z,13Z,16Z)-docosatetraenoyl-CoA + 0.002 (7Z,10Z,13Z,16Z,19Z)-docosapentaenoyl-CoA + 0.002 (8Z,11Z)-eicosadienoyl-CoA + 0.002 (8Z,11Z,14Z,17Z)-eicosatetraenoyl-CoA + 0.002 (9E)-octadecenoyl-CoA + 0.002 (9E)-tetradecenoyl-CoA + 0.002 (9Z,12Z,15Z,18Z)-tetracosatetraenoyl-CoA + 0.002 (9Z,12Z,15Z,18Z,21Z)-tetracosapentaenoyl-CoA + 0.002 10,13,16,19-docosatetraenoyl-CoA + 0.002 10,13,16-docosatrienoyl-CoA + 0.002 12,15,18,21-tetracosatetraenoyl-CoA + 0.002 13,16,19-docosatrienoyl-CoA + 0.002 5-tetradecenoyl-CoA + 0.0358 7-hexadecenoyl-CoA + 0.002 9-eicosenoyl-CoA + 0.002 9-heptadecenoyl-CoA + 0.0136 arachidonyl-CoA + 0.0453 cis-vaccenoyl-CoA + 0.002 dihomo-gamma-linolenoyl-CoA + 0.002 docosanoyl-CoA + 0.002 eicosanoyl-CoA + 0.002 gamma-linolenoyl-CoA + 0.002 heneicosanoyl-CoA + 0.002 heptadecanoyl-CoA + 0.002 hexacosanoyl-CoA + 0.002 hexacosenoyl-CoA + 0.002 lauroyl-CoA + 0.0075 linolenoyl-CoA + 0.025 linoleoyl-CoA + 0.011 myristoyl-CoA + 0.002 nonadecanoyl-CoA + 0.061 oleoyl-CoA + 0.002 palmitoleoyl-CoA + 0.557 palmitoyl-CoA + 0.002 pentadecanoyl-CoA + 0.138 stearoyl-CoA + 0.002 tetracosanoyl-CoA + 0.002 tricosanoyl-CoA + 0.002 tridecanoyl-CoA → acyl-CoA-LD-SM pool (liver tissue)  (cytosol)
   Evidence: PMID 16137929

46. HMR_0553
   0.0001 (10Z)-heptadecenoyl-CoA + 0.0001 (11Z)-docosenoyl-CoA + 0.0001 (11Z)-eicosenoyl-CoA + 0.0001 (11Z,14Z)-eicosadienoyl-CoA + 0.0001 (11Z,14Z,17Z)-eicosatrienoyl-CoA + 0.0001 (13Z)-docosenoyl-CoA + 0.0001 (13Z)-eicosenoyl-CoA + 0.0001 (13Z)-octadecenoyl-CoA + 0.0001 (13Z,16Z)-docosadienoyl-CoA + 0.0001 (15Z)-tetracosenoyl-CoA + 0.0016 (4Z,7Z,10Z,13Z,16Z)-docosapentaenoyl-CoA + 0.0081 (4Z,7Z,10Z,13Z,16Z,19Z)-docosahexaenoyl-CoA + 0.0001 (5Z,8Z,11Z)-eicosatrienoyl-CoA + 0.0003 (5Z,8Z,11Z,14Z,17Z)-eicosapentaenoyl-CoA + 0.0001 (6Z,9Z)-octadecadienoyl-CoA + 0.0025 (6Z,9Z,12Z,15Z)-octadecatetraenoyl-CoA + 0.0001 (6Z,9Z,12Z,15Z,18Z)-tetracosapentaenoyl-CoA + 0.0001 (6Z,9Z,12Z,15Z,18Z,21Z)-tetracosahexaenoyl-CoA + 0.0001 (7Z)-octadecenoyl-CoA + 0.0001 (7Z)-tetradecenoyl-CoA + 0.0032 (7Z,10Z,13Z,16Z)-docosatetraenoyl-CoA + 0.0018 (7Z,10Z,13Z,16Z,19Z)-docosapentaenoyl-CoA + 0.0001 (8Z,11Z)-eicosadienoyl-CoA + 0.0001 (8Z,11Z,14Z,17Z)-eicosatetraenoyl-CoA + 0.0001 (9E)-octadecenoyl-CoA + 0.0001 (9E)-tetradecenoyl-CoA + 0.0001 (9Z,12Z,15Z,18Z)-tetracosatetraenoyl-CoA + 0.0001 (9Z,12Z,15Z,18Z,21Z)-tetracosapentaenoyl-CoA + 0.0001 10,13,16,19-docosatetraenoyl-CoA + 0.0001 10,13,16-docosatrienoyl-CoA + 0.0001 12,15,18,21-tetracosatetraenoyl-CoA + 0.0001 13,16,19-docosatrienoyl-CoA + 0.0001 5-tetradecenoyl-CoA + 0.0229 7-hexadecenoyl-CoA + 0.0001 9-eicosenoyl-CoA + 0.0001 9-heptadecenoyl-CoA + 0.0521 arachidonyl-CoA + 0.0217 cis-vaccenoyl-CoA + 0.0023 dihomo-gamma-linolenoyl-CoA + 0.0001 docosanoyl-CoA + 0.0001 eicosanoyl-CoA + 0.003 gamma-linolenoyl-CoA + 0.0001 heneicosanoyl-CoA + 0.0001 heptadecanoyl-CoA + 0.0001 hexacosanoyl-CoA + 0.0001 hexacosenoyl-CoA + 0.0001 lauroyl-CoA + 0.0119 linolenoyl-CoA + 0.281 linoleoyl-CoA + 0.0024 myristoyl-CoA + 0.0001 nonadecanoyl-CoA + 0.4226 oleoyl-CoA + 0.0001 palmitoleoyl-CoA + 0.12 palmitoyl-CoA + 0.0001 pentadecanoyl-CoA + 0.0384 stearoyl-CoA + 0.0001 tetracosanoyl-CoA + 0.0001 tricosanoyl-CoA + 0.0001 tridecanoyl-CoA → acyl-CoA-bile-PC pool  (cytosol)
   Evidence: PMID 3111757

47. cholesterol-ester pool formation and breakdown (HMR_10038)
   cholesterol-ester pool ⇌ 0.0004 cholesterol-ester-10,13,16,19-docosa + 0.0004 cholesterol-ester-10,13,16-docosa + 0.0004 cholesterol-ester-10-hepta + 0.0004 cholesterol-ester-11,14,17-eico + 0.0004 cholesterol-ester-11,14-eicosa + 0.0004 cholesterol-ester-11-docose + 0.0004 cholesterol-ester-11-eico + 0.0004 cholesterol-ester-12,15,18,21-tetracosa + 0.0004 cholesterol-ester-13,16,19-doco + 0.0004 cholesterol-ester-13,16-docosa + 0.0004 cholesterol-ester-13-docose + 0.0004 cholesterol-ester-13-eicose + 0.0004 cholesterol-ester-13-octade + 0.0004 cholesterol-ester-15-tetra + 0.0278 cholesterol-ester-4,7,10,13,16,19-doco + 0.0038 cholesterol-ester-4,7,10,13,16-docosa + 0.0116 cholesterol-ester-5,8,11,14,17-eico + 0.0004 cholesterol-ester-5,8,11-eico + 0.0004 cholesterol-ester-5-tetra + 0.0004 cholesterol-ester-6,9,12,15,18,21-tetra + 0.0004 cholesterol-ester-6,9,12,15,18-tetraco + 0.0025 cholesterol-ester-6,9,12,15-octa + 0.0004 cholesterol-ester-6,9-octa + 0.0059 cholesterol-ester-7,10,13,16,19-docosa + 0.0014 cholesterol-ester-7,10,13,16-docosa + 0.0004 cholesterol-ester-7-hexa + 0.0004 cholesterol-ester-7-octade + 0.0004 cholesterol-ester-7-tetrade + 0.0115 cholesterol-ester-8,11,14,17-eico + 0.0004 cholesterol-ester-8,11-eico + 0.0004 cholesterol-ester-9,12,15,18,21-tetra + 0.0004 cholesterol-ester-9,12,15,18-tetraco + 0.0004 cholesterol-ester-9-eicose + 0.0004 cholesterol-ester-9-heptade + 0.0004 cholesterol-ester-9-octa + 0.0004 cholesterol-ester-9-tetrade + 0.1083 cholesterol-ester-arach + 0.025 cholesterol-ester-cis-vac + 0.0215 cholesterol-ester-dihomo-gamma + 0.0004 cholesterol-ester-docosa + 0.0004 cholesterol-ester-eico + 0.0029 cholesterol-ester-gamma-lin + 0.0004 cholesterol-ester-heneico + 0.0004 cholesterol-ester-hepta + 0.0004 cholesterol-ester-hexacosa + 0.0004 cholesterol-ester-hexecose + 0.0004 cholesterol-ester-laur + 0.1915 cholesterol-ester-lin + 0.0084 cholesterol-ester-linolen + 0.0133 cholesterol-ester-myrist + 0.0004 cholesterol-ester-nanode + 0.1545 cholesterol-ester-ol + 0.222 cholesterol-ester-palm + 0.0219 cholesterol-ester-palmn + 0.0004 cholesterol-ester-penta + 0.1498 cholesterol-ester-stea + 0.0004 cholesterol-ester-tetraco + 0.0004 cholesterol-ester-trico + 0.0004 cholesterol-ester-tridec  (endoplasmic reticulum)

48. HMR_0031
   0.19 1,2-diacylglycerol-LD-TAG pool + 0.0014 1-acyl-PE pool + 0.0024 1-radyl-2-acyl-sn-glycero-3-phosphocholine + 0.0006 2-lysolecithin pool + 0.005 cholesterol + 0.34 cholesterol-ester pool + 0.0008 O-1-alk-1-enyl-2-acyl-sn-glycero-3-phosphoethanolamine + 0.0092 PC-LD pool + 0.0034 PE-LD pool + 0.0016 PI pool + 0.0002 PS-LD pool + 0.0004 SM pool + 0.44 TAG-LD pool + 0.005 fatty acid pool → lipid droplet  (cytosol)
   Genes: CIDEA or PLIN1 or PLIN2 or FITM2 or PLIN4 or PLIN3

49. HMR_0032
   lipid droplet → 0.19 1,2-diacylglycerol-LD-TAG pool + 0.0014 1-acyl-PE pool + 0.0024 1-radyl-2-acyl-sn-glycero-3-phosphocholine + 0.0006 2-lysolecithin pool + 0.005 cholesterol + 0.34 cholesterol-ester pool + 0.0008 O-1-alk-1-enyl-2-acyl-sn-glycero-3-phosphoethanolamine + 0.0092 PC-LD pool + 0.0034 PE-LD pool + 0.0016 PI pool + 0.0002 PS-LD pool + 0.0004 SM pool + 0.44 TAG-LD pool + 0.005 fatty acid pool  (cytosol)
   Genes: PPP1CB or PPP1CC or PRKACB or FABP4 or PPP1CA